Organism: Eragrostis curvula
Source: MapMan bin assignment (PLAZA 5.0)

Genes assigned to this bin (9):
EJB05_38892 EJB05_52724 EJB05_04595 EJB05_22201 EJB05_08060 EJB05_07979 EJB05_46662 EJB05_46663 EJB05_21341

MapMan bin: Protein homeostasis > ubiquitin-proteasome system > membrane-associated protein degradation > CDC48-NPL4-UFD1 chaperone complex > platform ATPase component CDC48
Identifier: 19.2.4.1.1
Parent bin: Protein homeostasis > ubiquitin-proteasome system > membrane-associated protein degradation > CDC48-NPL4-UFD1 chaperone complex
